Clusters of the STRING functional association network
Organism: Ralstonia insidiosa

Mixed, incl. Mannosyltransferase activity, and Formyl transferase, C-terminal: ACS15_2044, ACS15_2047, ACS15_2048, ACS15_2049, ACS15_2050
Lipopolysaccharide biosynthesis: ACS15_0050, ACS15_0051, ACS15_0236, ACS15_0378, ACS15_0379, ACS15_0533, rfaF, rfaC, ACS15_0780, ACS15_0976, lpxB, lpxA, lpxD, kdsA, rfaD, ACS15_2494, ACS15_2537, lpxK, kdsB, lpxC
Lipopolysaccharide biosynthesis: ACS15_0378, ACS15_0379, ACS15_0780, lpxB, lpxA, lpxD, kdsA, ACS15_2537, lpxK, kdsB, lpxC
Lipid A biosynthesis: lpxB, lpxA, lpxD, ACS15_2537, lpxC
Lipopolysaccharide biosynthesis: ACS15_0236, ACS15_0533, rfaF, rfaC, ACS15_0976, rfaD, ACS15_2494
Mixed, incl. AzlC protein, and Nucleotidyl transferase: ACS15_0516, ACS15_0517, ACS15_0518, ACS15_0519, ACS15_0520
Mostly uncharacterized, incl. Polysaccharide transport, and Sulfuric ester hydrolase activity: ACS15_0151, ACS15_0152, ACS15_0153, ACS15_0154, ACS15_0155, ACS15_0156, ACS15_0399, ACS15_0400, ACS15_0426, ACS15_0427, ACS15_1231, ACS15_1910, ACS15_2004, ACS15_2005, ACS15_2480, ACS15_2514, ACS15_2515, ACS15_2516, ACS15_2526, bexB, ACS15_2528, ACS15_2529, ACS15_2530, ACS15_2531, ACS15_2532, ACS15_2534, ACS15_2539, ACS15_3574, ACS15_3575, ACS15_3576, ACS15_3903, ACS15_3971, ACS15_3972, fae, ACS15_3975, ygcS, ACS15_3980, ACS15_3981, ACS15_3982, ACS15_3985, ACS15_3987, ACS15_3988, ACS15_5322, ACS15_5323
Mostly uncharacterized, incl. Polysaccharide transport, and Sulfuric ester hydrolase activity: ACS15_0151, ACS15_0152, ACS15_0153, ACS15_0154, ACS15_0155, ACS15_0156, ACS15_0426, ACS15_0427, ACS15_1231, ACS15_2004, ACS15_2005, ACS15_2480, ACS15_2514, ACS15_2515, ACS15_2516, ACS15_2526, bexB, ACS15_2528, ACS15_2529, ACS15_2530, ACS15_2531, ACS15_2532, ACS15_2534, ACS15_2539, ACS15_3903, ACS15_3971, ACS15_3972, fae, ACS15_3975, ygcS, ACS15_3980, ACS15_3981, ACS15_3982, ACS15_3985, ACS15_3987, ACS15_3988, ACS15_5322, ACS15_5323
Mostly uncharacterized, incl. Polysaccharide transport, and Sulfuric ester hydrolase activity: ACS15_0151, ACS15_0152, ACS15_0153, ACS15_0154, ACS15_0155, ACS15_0156, ACS15_0426, ACS15_0427, ACS15_1231, ACS15_2004, ACS15_2005, ACS15_2480, ACS15_2514, ACS15_2515, ACS15_2516, ACS15_2526, bexB, ACS15_2528, ACS15_2529, ACS15_2530, ACS15_2531, ACS15_2532, ACS15_2534, ACS15_2539, ACS15_3903, ACS15_3980, ACS15_3981, ACS15_3982, ACS15_3985, ACS15_3987, ACS15_3988, ACS15_5322, ACS15_5323
Mixed, incl. Polysaccharide transport, and Sulfuric ester hydrolase activity: ACS15_0426, ACS15_0427, ACS15_1231, ACS15_2480, ACS15_2514, ACS15_2515, ACS15_2516, ACS15_2526, bexB, ACS15_2528, ACS15_2529, ACS15_2530, ACS15_2531, ACS15_2532, ACS15_2534, ACS15_2539, ACS15_3903, ACS15_3980, ACS15_3981, ACS15_3982, ACS15_3985, ACS15_3987, ACS15_3988
Mixed, incl. Polysaccharide transport, and Sulfuric ester hydrolase activity: ACS15_0426, ACS15_0427, ACS15_1231, ACS15_2480, ACS15_2514, ACS15_2515, ACS15_2516, ACS15_2526, bexB, ACS15_2528, ACS15_2529, ACS15_2530, ACS15_2531, ACS15_2532, ACS15_2534, ACS15_2539, ACS15_3903
Mixed, incl. Polysaccharide transport, and Sulfuric ester hydrolase activity: ACS15_2514, ACS15_2515, ACS15_2516, ACS15_2526, bexB, ACS15_2528, ACS15_2529, ACS15_2530, ACS15_2531, ACS15_2532, ACS15_2534
Polysaccharide transport, and ATP-binding cassette (ABC) transporter complex: ACS15_2516, ACS15_2526, bexB, ACS15_2528, ACS15_2529
Mixed, incl. Autochaperone domain type 1, and Sel1-like repeat: ACS15_0426, ACS15_0427, ACS15_1231, ACS15_2480, ACS15_2539, ACS15_3903
Mixed, incl. Galactonate dehydratase activity, and Serine aminopeptidase, S33: ACS15_3980, ACS15_3981, ACS15_3982, ACS15_3985, ACS15_3987, ACS15_3988
Mixed, incl. Acyltransferase 3 domain, and Acetyltransferase (GNAT) domain: ACS15_0151, ACS15_0152, ACS15_0153, ACS15_0154, ACS15_0155, ACS15_0156
Mixed, incl. Aldo-keto reductase, and Enoyl-CoA hydratase, C-terminal: ACS15_3971, ACS15_3972, fae, ACS15_3975, ygcS
Mixed, incl. HipA-like C-terminal domain, and Toxin-antitoxin system, RelE/ParE toxin family: ACS15_0399, ACS15_0400, ACS15_1910, ACS15_3574, ACS15_3575, ACS15_3576
Mixed, incl. Biotin metabolic process, and Regulation of signaling: bioB, ACS15_0187, ACS15_0189, ACS15_0190, ACS15_0191, ACS15_0193, ACS15_0194, ACS15_0196, ACS15_0239, ACS15_0833, ACS15_1434, bioD, bioF, bioA, ACS15_1845, ACS15_2396, ACS15_2538, ltaE, tam, ltd, kbl
Aminoacyl-tRNA biosynthesis: argS, aspS, ACS15_0630, glnS, alaS, valS, gluQ, thrS, pheS, pheT, hisS, gltX, lysS, serS, metG, ileS, leuS, proS, gatC, gatA, gatB
Mixed, incl. Biotin metabolic process, and Regulation of signaling: bioB, ACS15_0239, ACS15_0833, bioD, bioF, bioA, ACS15_1845, ACS15_2396, ACS15_2538, ltaE, ltd, kbl
Biotin metabolic process: bioB, ACS15_0239, bioD, bioF, bioA, ACS15_2538
Aminoacyl-tRNA synthetase: argS, aspS, alaS, valS, gluQ, thrS, pheS, pheT, hisS, gltX, lysS, serS, metG, ileS, leuS, proS
Mixed, incl. Aminotransferase, class-II, pyridoxal-phosphate binding site, and Nitroreductase: ACS15_0833, ACS15_2396, ltaE, ltd, kbl
Aminoacyl-tRNA synthetase: argS, gluQ, thrS, pheS, pheT, gltX, lysS, metG, ileS, leuS, proS
Mixed, incl. Glycine betaine transport, and Protein import: ACS15_0187, ACS15_0189, ACS15_0190, ACS15_0191, ACS15_0193, ACS15_0194
Mixed, incl. Pfam phage integrase family, and Fatty acid biosynthetic process: ACS15_0412, ACS15_0413, ACS15_0414, ACS15_0416, ACS15_0417, ACS15_0418, ACS15_0419, ACS15_0420, ACS15_0421, ACS15_0422, ACS15_0423, ACS15_0424, ACS15_1451, ACS15_1453, ACS15_1457, ACS15_1471, ACS15_2292, ACS15_2305, ACS15_2733, ACS15_3282, ACS15_4723, ACS15_4724, ACS15_5119, ACS15_5120, ACS15_5128, ACS15_5129, ACS15_5130
Mixed, incl. Pfam phage integrase family, and Fatty acid biosynthetic process: ACS15_0412, ACS15_0413, ACS15_0414, ACS15_0416, ACS15_0417, ACS15_0418, ACS15_0419, ACS15_0420, ACS15_0421, ACS15_0422, ACS15_0423, ACS15_0424, ACS15_1451, ACS15_1453, ACS15_1457, ACS15_1471, ACS15_2292, ACS15_2305, ACS15_2733, ACS15_3282
Mixed, incl. Membrane transport protein MMPL domain, and Outer membrane lipoprotein carrier protein LolA: ACS15_0413, ACS15_0414, ACS15_0416, ACS15_0417, ACS15_0418, ACS15_0420, ACS15_0421, ACS15_0423
Aminoacyl-tRNA synthetase, class Ia, anticodon-binding: argS, metG, ileS, leuS, proS
Pfam phage integrase family: ACS15_1451, ACS15_1453, ACS15_1457, ACS15_1471, ACS15_2292, ACS15_2305
Mixed, incl. Cyclic-guanylate-specific phosphodiesterase activity, and Biotin metabolism: ACS15_5119, ACS15_5120, ACS15_5128, ACS15_5129, ACS15_5130
Porin domain, Gram-negative type, and Molecular adaptor activity: ACS15_0139, ACS15_0812, ACS15_1051, ACS15_1176, ACS15_1416, ACS15_1446, ACS15_1539, ACS15_2139, ACS15_2187, ACS15_2188, ACS15_2540, ACS15_2625, ACS15_2628, ACS15_3043, ACS15_3076, ACS15_3154, ACS15_3292, ACS15_3449, ACS15_3473, ACS15_3518, ACS15_3729, ACS15_3815, ACS15_3816, ACS15_3817, ACS15_3826, ACS15_3984, ACS15_4081, ACS15_4252, ACS15_4569, ACS15_4608, ACS15_4617, ACS15_4698, ACS15_4805, ACS15_4899, ACS15_5147, ACS15_5149
Porin domain, Gram-negative type, and Molecular adaptor activity: ACS15_0139, ACS15_0812, ACS15_1051, ACS15_1176, ACS15_1416, ACS15_1446, ACS15_1539, ACS15_2139, ACS15_2540, ACS15_2625, ACS15_2628, ACS15_3043, ACS15_3076, ACS15_3154, ACS15_3292, ACS15_3449, ACS15_3473, ACS15_3518, ACS15_3729, ACS15_3826, ACS15_3984, ACS15_4081, ACS15_4252, ACS15_4569, ACS15_4608, ACS15_4617, ACS15_4698, ACS15_4805, ACS15_4899, ACS15_5147, ACS15_5149
Porin domain, Gram-negative type: ACS15_0139, ACS15_0812, ACS15_1051, ACS15_1416, ACS15_1446, ACS15_1539, ACS15_2540, ACS15_3043, ACS15_3154, ACS15_3292, ACS15_3449, ACS15_3473, ACS15_3518, ACS15_3729, ACS15_3826, ACS15_3984, ACS15_4081, ACS15_4252, ACS15_4569, ACS15_4608, ACS15_4617, ACS15_4698, ACS15_5147
Porin domain, Gram-negative type: ACS15_1051, ACS15_1416, ACS15_1446, ACS15_2540, ACS15_3043, ACS15_3154, ACS15_3518, ACS15_3984, ACS15_4081, ACS15_4608, ACS15_4698, ACS15_5147
Gram-negative porin, and Gram-negative porin: ACS15_3043, ACS15_3154, ACS15_3984, ACS15_4608, ACS15_4698, ACS15_5147
Porin domain, Gram-negative type, and Phasin: ACS15_0139, ACS15_0812, ACS15_1539, ACS15_3292, ACS15_3449, ACS15_3473, ACS15_3729, ACS15_3826, ACS15_4252, ACS15_4569, ACS15_4617
Thioredoxin, and Gram-negative porin: ACS15_0812, ACS15_3292, ACS15_3473, ACS15_3826, ACS15_4617
Mixed, incl. GMP salvage, and Histone-like protein H-NS, C-terminal domain: ACS15_1176, ACS15_2139, ACS15_2628, ACS15_3076, ACS15_5149
